Organism: Equus caballus

Receptors in cell-cell communication lists:
- ITGA2: listed by ConnectomeDB2025; inferred from the human pair; PMID 9281592
- ITGB1: listed by ConnectomeDB2025; inferred from the human pair; PMID 9281592

Ligand: CHAD